Biotin biosynthesis in Euhalothece natronophila Z-M001

Genome GCF_007904085.1 (Cyanobacteriota); 6 of 8 orthologous groups present.

- UbiE, Ubiquinone/menaquinone biosynthesis C-methylase UbiE/MenG (COG2226): FRE64_RS00370 (WP_146294146.1, 206 aa), FRE64_RS02215 (WP_146294466.1, 206 aa), FRE64_RS02895 (WP_146294588.1, 367 aa), FRE64_RS04370 (WP_146294837.1, 207 aa), FRE64_RS04825 (WP_146294914.1, 286 aa), FRE64_RS09175 (WP_146295771.1, 214 aa), FRE64_RS09860 (WP_146295909.1, 275 aa), FRE64_RS10265 (WP_146295988.1, 234 aa), FRE64_RS13260 (WP_146296664.1, 309 aa), FRE64_RS13775 (WP_146296755.1, 269 aa), FRE64_RS13895 (WP_246140327.1, 247 aa), FRE64_RS14920 (WP_146296956.1, 331 aa), FRE64_RS16305 (WP_146297200.1, 208 aa)
- CypX, Cytochrome P450 (COG2124; EC 1.14.14.46): FRE64_RS04780 (WP_146294907.1, 447 aa), FRE64_RS05055 (WP_146294954.1, 439 aa), FRE64_RS06650 (WP_146295237.1, 468 aa), FRE64_RS11745 (WP_146296417.1, 451 aa), FRE64_RS11775 (WP_146296422.1, 452 aa)
- BioF, 7-keto-8-aminopelargonate synthetase (COG0156; EC 2.3.1.47): FRE64_RS00485 (WP_146294165.1, 426 aa), FRE64_RS12120 (WP_146296482.1, 387 aa)
- BioD, Dethiobiotin synthetase (COG0132; EC 6.3.3.3): FRE64_RS04650 (WP_146294885.1, 225 aa)
- BioB, Biotin synthase (COG0502; EC 2.8.1.6): FRE64_RS07235 (WP_146295347.1, 343 aa)
- BirA2, Biotin-protein ligase (COG0340; EC 6.3.4.15): FRE64_RS01175 (WP_146294286.1, 217 aa)
Not found in this genome: BioW (COG1424), BioA (COG0161)
